Organism: Paracoccidioides lutzii. Proteins placed by automatic annotation (unreviewed entries).

Sub-pathway: D-glyceraldehyde 3-phosphate and acetaldehyde from 2-deoxy-alpha-D-ribose 1-phosphate
Step 2 of 2: deoxyribose-phosphate aldolase (EC 4.1.2.4). Genes: PAAG_05940 (C1H599)
  2-deoxy-D-ribose 5-phosphate = D-glyceraldehyde 3-phosphate + acetaldehyde [RHEA:12821]

Pathway: 2-deoxy-D-ribose 1-phosphate degradation (carbohydrate degradation) in Paracoccidioides lutzii.
